Organism: Streptomyces bauhiniae. Proteins placed by automatic annotation (unreviewed entries).

Sub-pathway: S-adenosyl-L-methionine from L-methionine
Step 1 of 1: methionine adenosyltransferase (EC 2.5.1.6). Genes: metK (E5083_25510, A0A4Z1CW00), metK (E5083_18640, A0A4Z1D2A0)
  L-methionine + ATP + H2O = S-adenosyl-L-methionine + phosphate + diphosphate [RHEA:21080]

Pathway: S-adenosyl-L-methionine biosynthesis (amino-acid biosynthesis) in Streptomyces bauhiniae.
